# Do018432.1 targets

Organism: Dichanthelium oligosanthes
Source: PlantRegMap
Method: promoter motif matches that lie in conserved elements or pass the FunTFBS conservation filter

Targets with a functional binding site (FunTFBS) (9):
Do001185.1 Do004513.1 Do018031.1 Do008166.1 Do003648.1 Do024090.1 Do000557.1 Do001386.1 Do015416.1

Targets with a motif in a conserved element (44):
Do001735.1, Do001800.1, Do002783.1, Do003111.1, Do003137.1, Do003748.1, Do004347.1, Do005538.1, Do006091.1, Do007278.1, Do007400.1, Do007724.1, Do007738.1, Do008150.1, Do008210.1, Do008262.1, Do011775.1, Do012013.1, Do012418.1, Do015298.1, Do015558.1, Do015799.1, Do016076.1, Do016225.1, Do017029.1,
Do017474.1, Do018011.1, Do018358.1, Do018507.1, Do018807.1, Do020159.1, Do020684.1, Do021283.1, Do021623.1, Do022273.1, Do022286.1, Do023089.1, Do023125.1, Do024511.1, Do026111.1, Do026848.1, Do026974.1, Do027987.1, Do028031.1
